Betaine biosynthesis via choline pathway in Pseudomonas azotoformans

Class: Amine and polyamine biosynthesis. Proteins placed by automatic annotation (unreviewed entries).

Sub-pathway: betaine from betaine aldehyde
Step 1 of 1: betaine-aldehyde dehydrogenase (EC 1.2.1.8); choline dehydrogenase (EC 1.1.99.1). Genes: betA (BLL37_12880, A0A1V2JKA2)
  betaine aldehyde + NAD(+) + H2O = glycine betaine + NADH + 2 H(+) [RHEA:15305]
  choline + A = betaine aldehyde + AH2 [RHEA:17433]
Step 1 of 1: betaine-aldehyde dehydrogenase (EC 1.2.1.8). Genes: betB (BLL37_12885, A0A1V2JKH1)
  betaine aldehyde + NAD(+) + H2O = glycine betaine + NADH + 2 H(+) [RHEA:15305]
  betaine aldehyde + NADP(+) + H2O = glycine betaine + NADPH + 2 H(+) [RHEA:30067]

Not placed at a step:
Other members. Genes: betI (BLL37_12890, A0A1V2JKQ3)
